L-histidine biosynthesis in Zafaria cholistanensis

Class: Amino-acid biosynthesis. Proteins placed by automatic annotation (unreviewed entries).

Sub-pathway: L-histidine from 5-phospho-alpha-D-ribose 1-diphosphate
Step 1 of 9: ATP phosphoribosyltransferase (EC 2.4.2.17). Genes: hisG (NCCP1664_19780, A0A5A7NTK5)
  1-(5-phospho-beta-D-ribosyl)-ATP + diphosphate = 5-phospho-alpha-D-ribose 1-diphosphate + ATP [RHEA:18473]
Step 2 of 9: phosphoribosyl-ATP diphosphatase (EC 3.6.1.31). Genes: hisE (NCCP1664_19790, A0A5A7NRK9)
  1-(5-phospho-beta-D-ribosyl)-ATP + H2O = 1-(5-phospho-beta-D-ribosyl)-5'-AMP + diphosphate + H(+) [RHEA:22828]
Step 3 of 9: phosphoribosyl-AMP cyclohydrolase (EC 3.5.4.19); phosphoribosyl-ATP diphosphatase (EC 3.6.1.31). Genes: hisI (NCCP1664_19740, A0A5A7NUH8)
  1-(5-phospho-beta-D-ribosyl)-5'-AMP + H2O = 1-(5-phospho-beta-D-ribosyl)-5-[(5-phospho-beta-D-ribosylamino)methylideneamino]imidazole-4-carboxamide [RHEA:20049]
  1-(5-phospho-beta-D-ribosyl)-ATP + H2O = 1-(5-phospho-beta-D-ribosyl)-5'-AMP + diphosphate + H(+) [RHEA:22828]
Step 4 of 9: 1-(5-phosphoribosyl)-5-[(5-phosphoribosylamino)methylideneamino]imidazole-4-carboxamide isomerase (EC 5.3.1.16). Genes: hisA (NCCP1664_27190, A0A5A7NTN5)
  1-(5-phospho-beta-D-ribosyl)-5-[(5-phospho-beta-D-ribosylamino)methylideneamino]imidazole-4-carboxamide = 5-[(5-phospho-1-deoxy-D-ribulos-1-ylimino)methylamino]-1-(5-phospho-beta-D-ribosyl)imidazole-4-carboxamide [RHEA:15469]
Step 5 of 9: imidazole glycerol-phosphate synthase (EC 4.3.2.10). Genes: hisF (NCCP1664_19770, A0A5A7NUK0)
  5-[(5-phospho-1-deoxy-D-ribulos-1-ylimino)methylamino]-1-(5-phospho-beta-D-ribosyl)imidazole-4-carboxamide + L-glutamine = D-erythro-1-(imidazol-4-yl)glycerol 3-phosphate + 5-amino-1-(5-phospho-beta-D-ribosyl)imidazole-4-carboxamide + L-glutamate + H(+) [RHEA:24793]
Step 5 of 9: imidazole glycerol-phosphate synthase (EC 4.3.2.10); glutaminase (EC 3.5.1.2). Genes: hisH (NCCP1664_27210, A0A5A7NUA5)
  5-[(5-phospho-1-deoxy-D-ribulos-1-ylimino)methylamino]-1-(5-phospho-beta-D-ribosyl)imidazole-4-carboxamide + L-glutamine = D-erythro-1-(imidazol-4-yl)glycerol 3-phosphate + 5-amino-1-(5-phospho-beta-D-ribosyl)imidazole-4-carboxamide + L-glutamate + H(+) [RHEA:24793]
  L-glutamine + H2O = L-glutamate + NH4(+) [RHEA:15889]
Step 6 of 9: imidazoleglycerol-phosphate dehydratase (EC 4.2.1.19). Genes: hisB (NCCP1664_27220, A0A5A7NVJ0)
  D-erythro-1-(imidazol-4-yl)glycerol 3-phosphate = 3-(imidazol-4-yl)-2-oxopropyl phosphate + H2O [RHEA:11040]
Step 7 of 9: histidinol-phosphate transaminase (EC 2.6.1.9). Genes: hisC (NCCP1664_27230, A0A5A7NVM8)
  L-histidinol phosphate + 2-oxoglutarate = 3-(imidazol-4-yl)-2-oxopropyl phosphate + L-glutamate [RHEA:23744]
Step 8 of 9: histidinol-phosphatase (EC 3.1.3.15). Genes: NCCP1664_25390 (A0A5A7NT30)
  L-histidinol phosphate + H2O = L-histidinol + phosphate [RHEA:14465]
Step 9 of 9: histidinol dehydrogenase (EC 1.1.1.23). Genes: hisD (NCCP1664_28810, A0A5A7NUL8)
  L-histidinol + 2 NAD(+) + H2O = L-histidine + 2 NADH + 3 H(+) [RHEA:20641]
